One subsystem of Gut microbiome atlas model msp_1361, a genome-scale metabolic model of unclassified Porphyromonas (metagenomic species pangenome msp_1361): 6 reactions.
The model file names no subsystems; reactions are grouped by the subsystem or pathway that their identifiers have in BiGG, VMH, KEGG or MetaCyc, so a group may be only a fragment of its pathway.

- H2O + S-Formylglutathione => GSH + Formate + H+ in the cytosol. S-Formylglutathione hydrolase (EC 3.1.2.12), no gene assigned.
- H2O + (2R)-Phosphosulfolactate => Phosphate + H+ + (2R)-3-Sulfolactate in the cytosol. (R)-2-phospho-3-sulfolactate phosphohydrolase (EC 3.1.3.71), no gene assigned.
- Coenzyme F420 + H2 => Reduced coenzyme F420 in the cytosol. Hydrogen:(acceptor) oxidoreductase (EC 1.12.98.1), no gene assigned.
- ATP + D-fructose-6-phosphate => ADP + D-fructose-1,6-bisphosphate in the cytosol. ATP:D-fructose-6-phosphate 1-phosphotransferase (EC 2.7.1.11), no gene assigned.
- H2O + D-fructose-1,6-bisphosphate => Phosphate + H+ + D-fructose-6-phosphate in the cytosol. D-Fructose-1,6-bisphosphate 1-phosphohydrolase (EC 3.1.3.11), no gene assigned.
- D-fructose-1,6-bisphosphate <=> Glycerone-phosphate + Glyceraldehyde3-phosphate in the cytosol. D-Fructose-1,6-bisphosphate D-glyceraldehyde-3-phosphate-lyase (EC 4.1.2.13), no gene assigned.

Subsystem: Methane metabolism